Glycolysis in Mesorhizobium zhangyense

Class: Carbohydrate degradation. Proteins placed by automatic annotation (unreviewed entries).

Sub-pathway: D-glyceraldehyde 3-phosphate and glycerone phosphate from D-glucose
Step 2 of 4: glucose-6-phosphate isomerase (EC 5.3.1.9). Genes: pgi (G6N74_24135, A0A7C9VAT1)
  alpha-D-glucose 6-phosphate = beta-D-fructose 6-phosphate [RHEA:11816]
Step 3 of 4: diphosphate--fructose-6-phosphate 1-phosphotransferase (EC 2.7.1.90). Genes: pfp (G6N74_23070, A0A7C9VGH2)
  beta-D-fructose 6-phosphate + diphosphate = beta-D-fructose 1,6-bisphosphate + phosphate + H(+) [RHEA:13613]
Step 4 of 4: fructose-bisphosphate aldolase (EC 4.1.2.13). Genes: G6N74_09520 (A0A7C9V6W4), G6N74_14740 (A0A7C9V7I5)
  beta-D-fructose 1,6-bisphosphate = D-glyceraldehyde 3-phosphate + dihydroxyacetone phosphate [RHEA:14729]

Sub-pathway: D-glyceraldehyde 3-phosphate from glycerone phosphate
Step 1 of 1: triose-phosphate isomerase (EC 5.3.1.1). Genes: tpiA (G6N74_02865, A0A7C9R5C1)
  D-glyceraldehyde 3-phosphate = dihydroxyacetone phosphate [RHEA:18585]

Sub-pathway: pyruvate from D-glyceraldehyde 3-phosphate
Step 2 of 5: phosphoglycerate kinase (EC 2.7.2.3). Genes: pgk (G6N74_14745, A0A7C9V6U8)
  (2R)-3-phosphoglycerate + ATP = (2R)-3-phospho-glyceroyl phosphate + ADP [RHEA:14801]
Step 3 of 5: phosphoglycerate mutase (2,3-diphosphoglycerate-dependent) (EC 5.4.2.11); phosphoglycerate mutase (2,3-diphosphoglycerate-independent) (EC 5.4.2.12). Genes: gpmI (G6N74_11640, A0A7C9V7G9), gpmA (G6N74_16060, A0A7C9V7W1)
  (2R)-2-phosphoglycerate = (2R)-3-phosphoglycerate [RHEA:15901]
Step 4 of 5: phosphopyruvate hydratase (EC 4.2.1.11). Genes: eno (G6N74_02830, A0A7C9VA75)
  (2R)-2-phosphoglycerate = phosphoenolpyruvate + H2O [RHEA:10164]
Step 5 of 5: pyruvate kinase (EC 2.7.1.40). Genes: pyk (G6N74_14445, A0A7C9VA61)
  pyruvate + ATP = phosphoenolpyruvate + ADP + H(+) [RHEA:18157]
